Organism: Solanum tuberosum
Source: PlantRegMap (part 2 of 3)
Method: promoter scan with the factor's binding motif, no further support

Genes with the motif in their promoter, continued:
PGSC0003DMG400014827, PGSC0003DMG400014836, PGSC0003DMG400014848, PGSC0003DMG400014849, PGSC0003DMG400014854, PGSC0003DMG400014855, PGSC0003DMG400014857, PGSC0003DMG400014860, PGSC0003DMG400014862, PGSC0003DMG400014875, PGSC0003DMG400014877, PGSC0003DMG400014892, PGSC0003DMG400014893, PGSC0003DMG400014905, PGSC0003DMG400014910, PGSC0003DMG400014919, PGSC0003DMG400014935, PGSC0003DMG400014936, PGSC0003DMG400014939, PGSC0003DMG400014949, PGSC0003DMG400014953, PGSC0003DMG400014965, PGSC0003DMG400014979, PGSC0003DMG400014992, PGSC0003DMG400015008,
PGSC0003DMG400015010, PGSC0003DMG400015020, PGSC0003DMG400015031, PGSC0003DMG400015058, PGSC0003DMG400015062, PGSC0003DMG400015109, PGSC0003DMG400015112, PGSC0003DMG400015115, PGSC0003DMG400015116, PGSC0003DMG400015154, PGSC0003DMG400015161, PGSC0003DMG400015164, PGSC0003DMG400015246, PGSC0003DMG400015327, PGSC0003DMG400015337, PGSC0003DMG400015357, PGSC0003DMG400015359, PGSC0003DMG400015364, PGSC0003DMG400015369, PGSC0003DMG400015372, PGSC0003DMG400015378, PGSC0003DMG400015384, PGSC0003DMG400015413, PGSC0003DMG400015432, PGSC0003DMG400015441,
PGSC0003DMG400015444, PGSC0003DMG400015447, PGSC0003DMG400015454, PGSC0003DMG400015458, PGSC0003DMG400015459, PGSC0003DMG400015472, PGSC0003DMG400015482, PGSC0003DMG400015483, PGSC0003DMG400015495, PGSC0003DMG400015496, PGSC0003DMG400015515, PGSC0003DMG400015549, PGSC0003DMG400015551, PGSC0003DMG400015555, PGSC0003DMG400015558, PGSC0003DMG400015561, PGSC0003DMG400015571, PGSC0003DMG400015573, PGSC0003DMG400015581, PGSC0003DMG400015589, PGSC0003DMG400015597, PGSC0003DMG400015598, PGSC0003DMG400015607, PGSC0003DMG400015644, PGSC0003DMG400015654,
PGSC0003DMG400015668, PGSC0003DMG400015671, PGSC0003DMG400015672, PGSC0003DMG400015692, PGSC0003DMG400015693, PGSC0003DMG400015730, PGSC0003DMG400015733, PGSC0003DMG400015736, PGSC0003DMG400015741, PGSC0003DMG400015752, PGSC0003DMG400015761, PGSC0003DMG400015763, PGSC0003DMG400015764, PGSC0003DMG400015800, PGSC0003DMG400015803, PGSC0003DMG400015806, PGSC0003DMG400015816, PGSC0003DMG400015820, PGSC0003DMG400015824, PGSC0003DMG400015835, PGSC0003DMG400015852, PGSC0003DMG400015854, PGSC0003DMG400015857, PGSC0003DMG400015866, PGSC0003DMG400015884,
PGSC0003DMG400015910, PGSC0003DMG400015925, PGSC0003DMG400015946, PGSC0003DMG400015973, PGSC0003DMG400016000, PGSC0003DMG400016015, PGSC0003DMG400016032, PGSC0003DMG400016033, PGSC0003DMG400016034, PGSC0003DMG400016038, PGSC0003DMG400016045, PGSC0003DMG400016113, PGSC0003DMG400016114, PGSC0003DMG400016121, PGSC0003DMG400016126, PGSC0003DMG400016135, PGSC0003DMG400016137, PGSC0003DMG400016140, PGSC0003DMG400016142, PGSC0003DMG400016145, PGSC0003DMG400016151, PGSC0003DMG400016173, PGSC0003DMG400016181, PGSC0003DMG400016187, PGSC0003DMG400016208,
PGSC0003DMG400016235, PGSC0003DMG400016237, PGSC0003DMG400016241, PGSC0003DMG400016259, PGSC0003DMG400016286, PGSC0003DMG400016293, PGSC0003DMG400016294, PGSC0003DMG400016314, PGSC0003DMG400016323, PGSC0003DMG400016327, PGSC0003DMG400016332, PGSC0003DMG400016352, PGSC0003DMG400016362, PGSC0003DMG400016376, PGSC0003DMG400016383, PGSC0003DMG400016394, PGSC0003DMG400016405, PGSC0003DMG400016409, PGSC0003DMG400016413, PGSC0003DMG400016427, PGSC0003DMG400016430, PGSC0003DMG400016435, PGSC0003DMG400016439, PGSC0003DMG400016442, PGSC0003DMG400016452,
PGSC0003DMG400016453, PGSC0003DMG400016472, PGSC0003DMG400016485, PGSC0003DMG400016496, PGSC0003DMG400016497, PGSC0003DMG400016502, PGSC0003DMG400016505, PGSC0003DMG400016507, PGSC0003DMG400016508, PGSC0003DMG400016510, PGSC0003DMG400016517, PGSC0003DMG400016518, PGSC0003DMG400016519, PGSC0003DMG400016521, PGSC0003DMG400016530, PGSC0003DMG400016535, PGSC0003DMG400016576, PGSC0003DMG400016601, PGSC0003DMG400016606, PGSC0003DMG400016607, PGSC0003DMG400016637, PGSC0003DMG400016651, PGSC0003DMG400016654, PGSC0003DMG400016655, PGSC0003DMG400016746,
PGSC0003DMG400016747, PGSC0003DMG400016767, PGSC0003DMG400016776, PGSC0003DMG400016777, PGSC0003DMG400016788, PGSC0003DMG400016797, PGSC0003DMG400016798, PGSC0003DMG400016799, PGSC0003DMG400016812, PGSC0003DMG400016816, PGSC0003DMG400016824, PGSC0003DMG400016826, PGSC0003DMG400016827, PGSC0003DMG400016842, PGSC0003DMG400016843, PGSC0003DMG400016845, PGSC0003DMG400016854, PGSC0003DMG400016873, PGSC0003DMG400016886, PGSC0003DMG400016892, PGSC0003DMG400016915, PGSC0003DMG400016932, PGSC0003DMG400016973, PGSC0003DMG400016977, PGSC0003DMG400017007,
PGSC0003DMG400017020, PGSC0003DMG400017053, PGSC0003DMG400017095, PGSC0003DMG400017101, PGSC0003DMG400017110, PGSC0003DMG400017150, PGSC0003DMG400017154, PGSC0003DMG400017156, PGSC0003DMG400017161, PGSC0003DMG400017168, PGSC0003DMG400017195, PGSC0003DMG400017207, PGSC0003DMG400017209, PGSC0003DMG400017211, PGSC0003DMG400017224, PGSC0003DMG400017252, PGSC0003DMG400017276, PGSC0003DMG400017287, PGSC0003DMG400017299, PGSC0003DMG400017330, PGSC0003DMG400017334, PGSC0003DMG400017341, PGSC0003DMG400017344, PGSC0003DMG400017345, PGSC0003DMG400017374,
PGSC0003DMG400017389, PGSC0003DMG400017390, PGSC0003DMG400017393, PGSC0003DMG400017398, PGSC0003DMG400017411, PGSC0003DMG400017415, PGSC0003DMG400017419, PGSC0003DMG400017423, PGSC0003DMG400017439, PGSC0003DMG400017442, PGSC0003DMG400017459, PGSC0003DMG400017465, PGSC0003DMG400017472, PGSC0003DMG400017483, PGSC0003DMG400017493, PGSC0003DMG400017498, PGSC0003DMG400017508, PGSC0003DMG400017522, PGSC0003DMG400017526, PGSC0003DMG400017547, PGSC0003DMG400017549, PGSC0003DMG400017562, PGSC0003DMG400017576, PGSC0003DMG400017592, PGSC0003DMG400017600,
PGSC0003DMG400017621, PGSC0003DMG400017661, PGSC0003DMG400017689, PGSC0003DMG400017697, PGSC0003DMG400017712, PGSC0003DMG400017721, PGSC0003DMG400017736, PGSC0003DMG400017737, PGSC0003DMG400017755, PGSC0003DMG400017762, PGSC0003DMG400017772, PGSC0003DMG400017777, PGSC0003DMG400017781, PGSC0003DMG400017784, PGSC0003DMG400017788, PGSC0003DMG400017807, PGSC0003DMG400017830, PGSC0003DMG400017833, PGSC0003DMG400017836, PGSC0003DMG400017869, PGSC0003DMG400017872, PGSC0003DMG400017882, PGSC0003DMG400017889, PGSC0003DMG400017898, PGSC0003DMG400017907,
PGSC0003DMG400017908, PGSC0003DMG400017949, PGSC0003DMG400017955, PGSC0003DMG400017976, PGSC0003DMG400017992, PGSC0003DMG400018003, PGSC0003DMG400018054, PGSC0003DMG400018079, PGSC0003DMG400018082, PGSC0003DMG400018084, PGSC0003DMG400018087, PGSC0003DMG400018090, PGSC0003DMG400018103, PGSC0003DMG400018104, PGSC0003DMG400018107, PGSC0003DMG400018109, PGSC0003DMG400018117, PGSC0003DMG400018122, PGSC0003DMG400018140, PGSC0003DMG400018144, PGSC0003DMG400018166, PGSC0003DMG400018178, PGSC0003DMG400018182, PGSC0003DMG400018183, PGSC0003DMG400018227,
PGSC0003DMG400018232, PGSC0003DMG400018238, PGSC0003DMG400018246, PGSC0003DMG400018260, PGSC0003DMG400018282, PGSC0003DMG400018307, PGSC0003DMG400018309, PGSC0003DMG400018317, PGSC0003DMG400018324, PGSC0003DMG400018351, PGSC0003DMG400018354, PGSC0003DMG400018355, PGSC0003DMG400018359, PGSC0003DMG400018363, PGSC0003DMG400018367, PGSC0003DMG400018382, PGSC0003DMG400018389, PGSC0003DMG400018392, PGSC0003DMG400018413, PGSC0003DMG400018440, PGSC0003DMG400018447, PGSC0003DMG400018449, PGSC0003DMG400018451, PGSC0003DMG400018460, PGSC0003DMG400018462,
PGSC0003DMG400018465, PGSC0003DMG400018466, PGSC0003DMG400018491, PGSC0003DMG400018503, PGSC0003DMG400018514, PGSC0003DMG400018516, PGSC0003DMG400018521, PGSC0003DMG400018522, PGSC0003DMG400018537, PGSC0003DMG400018543, PGSC0003DMG400018546, PGSC0003DMG400018572, PGSC0003DMG400018581, PGSC0003DMG400018589, PGSC0003DMG400018591, PGSC0003DMG400018611, PGSC0003DMG400018612, PGSC0003DMG400018614, PGSC0003DMG400018624, PGSC0003DMG400018635, PGSC0003DMG400018637, PGSC0003DMG400018638, PGSC0003DMG400018641, PGSC0003DMG400018706, PGSC0003DMG400018718,
PGSC0003DMG400018735, PGSC0003DMG400018743, PGSC0003DMG400018753, PGSC0003DMG400018762, PGSC0003DMG400018800, PGSC0003DMG400018811, PGSC0003DMG400018819, PGSC0003DMG400018824, PGSC0003DMG400018832, PGSC0003DMG400018848, PGSC0003DMG400018857, PGSC0003DMG400018934, PGSC0003DMG400018947, PGSC0003DMG400018971, PGSC0003DMG400018992, PGSC0003DMG400018993, PGSC0003DMG400019006, PGSC0003DMG400019033, PGSC0003DMG400019073, PGSC0003DMG400019120, PGSC0003DMG400019126, PGSC0003DMG400019128, PGSC0003DMG400019132, PGSC0003DMG400019134, PGSC0003DMG400019141,
PGSC0003DMG400019154, PGSC0003DMG400019157, PGSC0003DMG400019191, PGSC0003DMG400019203, PGSC0003DMG400019204, PGSC0003DMG400019214, PGSC0003DMG400019227, PGSC0003DMG400019233, PGSC0003DMG400019241, PGSC0003DMG400019247, PGSC0003DMG400019260, PGSC0003DMG400019267, PGSC0003DMG400019274, PGSC0003DMG400019283, PGSC0003DMG400019285, PGSC0003DMG400019290, PGSC0003DMG400019293, PGSC0003DMG400019295, PGSC0003DMG400019299, PGSC0003DMG400019300, PGSC0003DMG400019303, PGSC0003DMG400019308, PGSC0003DMG400019353, PGSC0003DMG400019354, PGSC0003DMG400019357,
PGSC0003DMG400019358, PGSC0003DMG400019362, PGSC0003DMG400019379, PGSC0003DMG400019384, PGSC0003DMG400019403, PGSC0003DMG400019404, PGSC0003DMG400019409, PGSC0003DMG400019418, PGSC0003DMG400019440, PGSC0003DMG400019454, PGSC0003DMG400019459, PGSC0003DMG400019472, PGSC0003DMG400019473, PGSC0003DMG400019480, PGSC0003DMG400019482, PGSC0003DMG400019487, PGSC0003DMG400019495, PGSC0003DMG400019502, PGSC0003DMG400019506, PGSC0003DMG400019509, PGSC0003DMG400019512, PGSC0003DMG400019513, PGSC0003DMG400019528, PGSC0003DMG400019536, PGSC0003DMG400019537,
PGSC0003DMG400019564, PGSC0003DMG400019574, PGSC0003DMG400019577, PGSC0003DMG400019578, PGSC0003DMG400019584, PGSC0003DMG400019600, PGSC0003DMG400019618, PGSC0003DMG400019621, PGSC0003DMG400019625, PGSC0003DMG400019626, PGSC0003DMG400019629, PGSC0003DMG400019633, PGSC0003DMG400019641, PGSC0003DMG400019645, PGSC0003DMG400019651, PGSC0003DMG400019671, PGSC0003DMG400019678, PGSC0003DMG400019683, PGSC0003DMG400019688, PGSC0003DMG400019692, PGSC0003DMG400019697, PGSC0003DMG400019699, PGSC0003DMG400019702, PGSC0003DMG400019706, PGSC0003DMG400019725,
PGSC0003DMG400019737, PGSC0003DMG400019747, PGSC0003DMG400019762, PGSC0003DMG400019763, PGSC0003DMG400019765, PGSC0003DMG400019766, PGSC0003DMG400019772, PGSC0003DMG400019791, PGSC0003DMG400019816, PGSC0003DMG400019821, PGSC0003DMG400019825, PGSC0003DMG400019858, PGSC0003DMG400019873, PGSC0003DMG400019879, PGSC0003DMG400019912, PGSC0003DMG400019949, PGSC0003DMG400019952, PGSC0003DMG400019960, PGSC0003DMG400019963, PGSC0003DMG400019971, PGSC0003DMG400019973, PGSC0003DMG400019979, PGSC0003DMG400019991, PGSC0003DMG400020007, PGSC0003DMG400020050,
PGSC0003DMG400020057, PGSC0003DMG400020071, PGSC0003DMG400020077, PGSC0003DMG400020080, PGSC0003DMG400020082, PGSC0003DMG400020116, PGSC0003DMG400020129, PGSC0003DMG400020144, PGSC0003DMG400020150, PGSC0003DMG400020152, PGSC0003DMG400020165, PGSC0003DMG400020166, PGSC0003DMG400020167, PGSC0003DMG400020173, PGSC0003DMG400020185, PGSC0003DMG400020203, PGSC0003DMG400020207, PGSC0003DMG400020222, PGSC0003DMG400020226, PGSC0003DMG400020241, PGSC0003DMG400020244, PGSC0003DMG400020251, PGSC0003DMG400020252, PGSC0003DMG400020259, PGSC0003DMG400020279,
PGSC0003DMG400020287, PGSC0003DMG400020298, PGSC0003DMG400020317, PGSC0003DMG400020322, PGSC0003DMG400020325, PGSC0003DMG400020333, PGSC0003DMG400020335, PGSC0003DMG400020351, PGSC0003DMG400020352, PGSC0003DMG400020365, PGSC0003DMG400020379, PGSC0003DMG400020380, PGSC0003DMG400020392, PGSC0003DMG400020428, PGSC0003DMG400020440, PGSC0003DMG400020468, PGSC0003DMG400020470, PGSC0003DMG400020471, PGSC0003DMG400020487, PGSC0003DMG400020489, PGSC0003DMG400020500, PGSC0003DMG400020506, PGSC0003DMG400020521, PGSC0003DMG400020528, PGSC0003DMG400020546,
PGSC0003DMG400020551, PGSC0003DMG400020552, PGSC0003DMG400020562, PGSC0003DMG400020572, PGSC0003DMG400020576, PGSC0003DMG400020587, PGSC0003DMG400020589, PGSC0003DMG400020591, PGSC0003DMG400020597, PGSC0003DMG400020602, PGSC0003DMG400020623, PGSC0003DMG400020630, PGSC0003DMG400020644, PGSC0003DMG400020653, PGSC0003DMG400020663, PGSC0003DMG400020705, PGSC0003DMG400020706, PGSC0003DMG400020720, PGSC0003DMG400020724, PGSC0003DMG400020752, PGSC0003DMG400020781, PGSC0003DMG400020807, PGSC0003DMG400020827, PGSC0003DMG400020850, PGSC0003DMG400020861,
PGSC0003DMG400020866, PGSC0003DMG400020885, PGSC0003DMG400020892, PGSC0003DMG400020972, PGSC0003DMG400020985, PGSC0003DMG400021011, PGSC0003DMG400021099, PGSC0003DMG400021101, PGSC0003DMG400021105, PGSC0003DMG400021114, PGSC0003DMG400021136, PGSC0003DMG400021148, PGSC0003DMG400021161, PGSC0003DMG400021165, PGSC0003DMG400021213, PGSC0003DMG400021214, PGSC0003DMG400021226, PGSC0003DMG400021230, PGSC0003DMG400021267, PGSC0003DMG400021273, PGSC0003DMG400021285, PGSC0003DMG400021286, PGSC0003DMG400021287, PGSC0003DMG400021288, PGSC0003DMG400021291,
PGSC0003DMG400021292, PGSC0003DMG400021308, PGSC0003DMG400021310, PGSC0003DMG400021313, PGSC0003DMG400021315, PGSC0003DMG400021318, PGSC0003DMG400021341, PGSC0003DMG400021346, PGSC0003DMG400021355, PGSC0003DMG400021364, PGSC0003DMG400021368, PGSC0003DMG400021388, PGSC0003DMG400021394, PGSC0003DMG400021396, PGSC0003DMG400021409, PGSC0003DMG400021414, PGSC0003DMG400021416, PGSC0003DMG400021418, PGSC0003DMG400021421, PGSC0003DMG400021435, PGSC0003DMG400021436, PGSC0003DMG400021439, PGSC0003DMG400021442, PGSC0003DMG400021443, PGSC0003DMG400021458,
PGSC0003DMG400021488, PGSC0003DMG400021495, PGSC0003DMG400021499, PGSC0003DMG400021520, PGSC0003DMG400021522, PGSC0003DMG400021530, PGSC0003DMG400021531, PGSC0003DMG400021551, PGSC0003DMG400021552, PGSC0003DMG400021567, PGSC0003DMG400021580, PGSC0003DMG400021599, PGSC0003DMG400021608, PGSC0003DMG400021637, PGSC0003DMG400021643, PGSC0003DMG400021644, PGSC0003DMG400021650, PGSC0003DMG400021652, PGSC0003DMG400021654, PGSC0003DMG400021674, PGSC0003DMG400021736, PGSC0003DMG400021740, PGSC0003DMG400021751, PGSC0003DMG400021777, PGSC0003DMG400021783,
PGSC0003DMG400021807, PGSC0003DMG400021812, PGSC0003DMG400021814, PGSC0003DMG400021815, PGSC0003DMG400021822, PGSC0003DMG400021834, PGSC0003DMG400021844, PGSC0003DMG400021846, PGSC0003DMG400021848, PGSC0003DMG400021854, PGSC0003DMG400021855, PGSC0003DMG400021862, PGSC0003DMG400021868, PGSC0003DMG400021905, PGSC0003DMG400021924, PGSC0003DMG400021966, PGSC0003DMG400021969, PGSC0003DMG400021991, PGSC0003DMG400021993, PGSC0003DMG400021997, PGSC0003DMG400022027, PGSC0003DMG400022038, PGSC0003DMG400022060, PGSC0003DMG400022068, PGSC0003DMG400022079,
PGSC0003DMG400022112, PGSC0003DMG400022116, PGSC0003DMG400022122, PGSC0003DMG400022123, PGSC0003DMG400022126, PGSC0003DMG400022129, PGSC0003DMG400022136, PGSC0003DMG400022147, PGSC0003DMG400022153, PGSC0003DMG400022158, PGSC0003DMG400022163, PGSC0003DMG400022185, PGSC0003DMG400022201, PGSC0003DMG400022204, PGSC0003DMG400022219, PGSC0003DMG400022221, PGSC0003DMG400022234, PGSC0003DMG400022241, PGSC0003DMG400022246, PGSC0003DMG400022261, PGSC0003DMG400022262, PGSC0003DMG400022265, PGSC0003DMG400022267, PGSC0003DMG400022275, PGSC0003DMG400022294,
PGSC0003DMG400022295, PGSC0003DMG400022301, PGSC0003DMG400022305, PGSC0003DMG400022306, PGSC0003DMG400022308, PGSC0003DMG400022313, PGSC0003DMG400022338, PGSC0003DMG400022343, PGSC0003DMG400022353, PGSC0003DMG400022359, PGSC0003DMG400022361, PGSC0003DMG400022362, PGSC0003DMG400022364, PGSC0003DMG400022377, PGSC0003DMG400022391, PGSC0003DMG400022394, PGSC0003DMG400022399, PGSC0003DMG400022407, PGSC0003DMG400022409, PGSC0003DMG400022413, PGSC0003DMG400022434, PGSC0003DMG400022436, PGSC0003DMG400022437, PGSC0003DMG400022445, PGSC0003DMG400022446,
PGSC0003DMG400022450, PGSC0003DMG400022453, PGSC0003DMG400022466, PGSC0003DMG400022473, PGSC0003DMG400022484, PGSC0003DMG400022485, PGSC0003DMG400022488, PGSC0003DMG400022490, PGSC0003DMG400022506, PGSC0003DMG400022507, PGSC0003DMG400022508, PGSC0003DMG400022510, PGSC0003DMG400022535, PGSC0003DMG400022555, PGSC0003DMG400022556, PGSC0003DMG400022588, PGSC0003DMG400022602, PGSC0003DMG400022606, PGSC0003DMG400022646, PGSC0003DMG400022647, PGSC0003DMG400022657, PGSC0003DMG400022658, PGSC0003DMG400022672, PGSC0003DMG400022684, PGSC0003DMG400022689,
PGSC0003DMG400022691, PGSC0003DMG400022736, PGSC0003DMG400022738, PGSC0003DMG400022742, PGSC0003DMG400022744, PGSC0003DMG400022753, PGSC0003DMG400022756, PGSC0003DMG400022769, PGSC0003DMG400022782, PGSC0003DMG400022783, PGSC0003DMG400022800, PGSC0003DMG400022806, PGSC0003DMG400022815, PGSC0003DMG400022823, PGSC0003DMG400022825, PGSC0003DMG400022827, PGSC0003DMG400022828, PGSC0003DMG400022839, PGSC0003DMG400022860, PGSC0003DMG400022889, PGSC0003DMG400022897, PGSC0003DMG400022905, PGSC0003DMG400022942, PGSC0003DMG400022975, PGSC0003DMG400022976,
PGSC0003DMG400022981, PGSC0003DMG400022983, PGSC0003DMG400022987, PGSC0003DMG400023012, PGSC0003DMG400023018, PGSC0003DMG400023024, PGSC0003DMG400023037, PGSC0003DMG400023044, PGSC0003DMG400023074, PGSC0003DMG400023084, PGSC0003DMG400023096, PGSC0003DMG400023107, PGSC0003DMG400023113, PGSC0003DMG400023141, PGSC0003DMG400023179, PGSC0003DMG400023185, PGSC0003DMG400023193, PGSC0003DMG400023218, PGSC0003DMG400023243, PGSC0003DMG400023247, PGSC0003DMG400023253, PGSC0003DMG400023265, PGSC0003DMG400023283, PGSC0003DMG400023287, PGSC0003DMG400023297,
PGSC0003DMG400023322, PGSC0003DMG400023326, PGSC0003DMG400023352, PGSC0003DMG400023357, PGSC0003DMG400023359, PGSC0003DMG400023399, PGSC0003DMG400023404, PGSC0003DMG400023422, PGSC0003DMG400023429, PGSC0003DMG400023459, PGSC0003DMG400023463, PGSC0003DMG400023475, PGSC0003DMG400023477, PGSC0003DMG400023492, PGSC0003DMG400023500, PGSC0003DMG400023505, PGSC0003DMG400023506, PGSC0003DMG400023510, PGSC0003DMG400023511, PGSC0003DMG400023519, PGSC0003DMG400023524, PGSC0003DMG400023534, PGSC0003DMG400023540, PGSC0003DMG400023548, PGSC0003DMG400023558,
PGSC0003DMG400023559, PGSC0003DMG400023570, PGSC0003DMG400023574, PGSC0003DMG400023576, PGSC0003DMG400023596, PGSC0003DMG400023597, PGSC0003DMG400023598, PGSC0003DMG400023607, PGSC0003DMG400023615, PGSC0003DMG400023638, PGSC0003DMG400023652, PGSC0003DMG400023666, PGSC0003DMG400023668, PGSC0003DMG400023670, PGSC0003DMG400023675, PGSC0003DMG400023676, PGSC0003DMG400023695, PGSC0003DMG400023697, PGSC0003DMG400023708, PGSC0003DMG400023715, PGSC0003DMG400023718, PGSC0003DMG400023728, PGSC0003DMG400023731, PGSC0003DMG400023743, PGSC0003DMG400023744,
PGSC0003DMG400023747, PGSC0003DMG400023761, PGSC0003DMG400023762, PGSC0003DMG400023771, PGSC0003DMG400023782, PGSC0003DMG400023783, PGSC0003DMG400023784, PGSC0003DMG400023787, PGSC0003DMG400023801, PGSC0003DMG400023803, PGSC0003DMG400023815, PGSC0003DMG400023826, PGSC0003DMG400023837, PGSC0003DMG400023907, PGSC0003DMG400023919, PGSC0003DMG400023923, PGSC0003DMG400023928, PGSC0003DMG400023932, PGSC0003DMG400023939, PGSC0003DMG400023943, PGSC0003DMG400023948, PGSC0003DMG400023954, PGSC0003DMG400023964, PGSC0003DMG400023973, PGSC0003DMG400023982,
PGSC0003DMG400024008, PGSC0003DMG400024028, PGSC0003DMG400024039, PGSC0003DMG400024044, PGSC0003DMG400024046, PGSC0003DMG400024050, PGSC0003DMG400024058, PGSC0003DMG400024066, PGSC0003DMG400024069, PGSC0003DMG400024073, PGSC0003DMG400024099, PGSC0003DMG400024100, PGSC0003DMG400024102, PGSC0003DMG400024154, PGSC0003DMG400024160, PGSC0003DMG400024180, PGSC0003DMG400024192, PGSC0003DMG400024193, PGSC0003DMG400024202, PGSC0003DMG400024212, PGSC0003DMG400024213, PGSC0003DMG400024218, PGSC0003DMG400024229, PGSC0003DMG400024244, PGSC0003DMG400024249,
PGSC0003DMG400024251, PGSC0003DMG400024260, PGSC0003DMG400024261, PGSC0003DMG400024266, PGSC0003DMG400024282, PGSC0003DMG400024286, PGSC0003DMG400024294, PGSC0003DMG400024326, PGSC0003DMG400024341, PGSC0003DMG400024350, PGSC0003DMG400024368, PGSC0003DMG400024397, PGSC0003DMG400024435, PGSC0003DMG400024449, PGSC0003DMG400024452, PGSC0003DMG400024453, PGSC0003DMG400024477, PGSC0003DMG400024483, PGSC0003DMG400024486, PGSC0003DMG400024488, PGSC0003DMG400024490, PGSC0003DMG400024520, PGSC0003DMG400024527, PGSC0003DMG400024531, PGSC0003DMG400024536,
PGSC0003DMG400024539, PGSC0003DMG400024546, PGSC0003DMG400024566, PGSC0003DMG400024573, PGSC0003DMG400024585, PGSC0003DMG400024588, PGSC0003DMG400024591, PGSC0003DMG400024604, PGSC0003DMG400024613, PGSC0003DMG400024615, PGSC0003DMG400024616, PGSC0003DMG400024617, PGSC0003DMG400024618, PGSC0003DMG400024619, PGSC0003DMG400024621, PGSC0003DMG400024626, PGSC0003DMG400024632, PGSC0003DMG400024637, PGSC0003DMG400024638, PGSC0003DMG400024644, PGSC0003DMG400024652, PGSC0003DMG400024686, PGSC0003DMG400024696, PGSC0003DMG400024697, PGSC0003DMG400024698,
PGSC0003DMG400024703, PGSC0003DMG400024706, PGSC0003DMG400024710, PGSC0003DMG400024713, PGSC0003DMG400024717, PGSC0003DMG400024720, PGSC0003DMG400024722, PGSC0003DMG400024727, PGSC0003DMG400024739, PGSC0003DMG400024740, PGSC0003DMG400024741, PGSC0003DMG400024747, PGSC0003DMG400024750, PGSC0003DMG400024752, PGSC0003DMG400024753, PGSC0003DMG400024780, PGSC0003DMG400024782, PGSC0003DMG400024840, PGSC0003DMG400024849, PGSC0003DMG400024853, PGSC0003DMG400024872, PGSC0003DMG400024875, PGSC0003DMG400024883, PGSC0003DMG400024904, PGSC0003DMG400024911,
PGSC0003DMG400024917, PGSC0003DMG400024955, PGSC0003DMG400024964, PGSC0003DMG400024970, PGSC0003DMG400024976, PGSC0003DMG400024977, PGSC0003DMG400024983, PGSC0003DMG400024985, PGSC0003DMG400024987, PGSC0003DMG400024994, PGSC0003DMG400025015, PGSC0003DMG400025016, PGSC0003DMG400025020, PGSC0003DMG400025028, PGSC0003DMG400025029, PGSC0003DMG400025030, PGSC0003DMG400025038, PGSC0003DMG400025039, PGSC0003DMG400025042, PGSC0003DMG400025044, PGSC0003DMG400025061, PGSC0003DMG400025062, PGSC0003DMG400025086, PGSC0003DMG400025087, PGSC0003DMG400025105,
PGSC0003DMG400025119, PGSC0003DMG400025138, PGSC0003DMG400025139, PGSC0003DMG400025154, PGSC0003DMG400025156, PGSC0003DMG400025163, PGSC0003DMG400025170, PGSC0003DMG400025180, PGSC0003DMG400025191, PGSC0003DMG400025196, PGSC0003DMG400025199, PGSC0003DMG400025217, PGSC0003DMG400025218, PGSC0003DMG400025222, PGSC0003DMG400025244, PGSC0003DMG400025247, PGSC0003DMG400025249, PGSC0003DMG400025258, PGSC0003DMG400025271, PGSC0003DMG400025281, PGSC0003DMG400025295, PGSC0003DMG400025330, PGSC0003DMG400025335, PGSC0003DMG400025339, PGSC0003DMG400025344,
PGSC0003DMG400025348, PGSC0003DMG400025388, PGSC0003DMG400025389, PGSC0003DMG400025390, PGSC0003DMG400025405, PGSC0003DMG400025407, PGSC0003DMG400025420, PGSC0003DMG400025459, PGSC0003DMG400025461, PGSC0003DMG400025465, PGSC0003DMG400025472, PGSC0003DMG400025482, PGSC0003DMG400025509, PGSC0003DMG400025517, PGSC0003DMG400025527, PGSC0003DMG400025560, PGSC0003DMG400025563, PGSC0003DMG400025579, PGSC0003DMG400025585, PGSC0003DMG400025611, PGSC0003DMG400025614, PGSC0003DMG400025642, PGSC0003DMG400025644, PGSC0003DMG400025663, PGSC0003DMG400025735,
PGSC0003DMG400025746, PGSC0003DMG400025758, PGSC0003DMG400025777, PGSC0003DMG400025780, PGSC0003DMG400025781, PGSC0003DMG400025782, PGSC0003DMG400025783, PGSC0003DMG400025798, PGSC0003DMG400025799, PGSC0003DMG400025804, PGSC0003DMG400025808, PGSC0003DMG400025813, PGSC0003DMG400025825, PGSC0003DMG400025835, PGSC0003DMG400025841, PGSC0003DMG400025850, PGSC0003DMG400025854, PGSC0003DMG400025882, PGSC0003DMG400025909, PGSC0003DMG400025916, PGSC0003DMG400025927, PGSC0003DMG400025939, PGSC0003DMG400025940, PGSC0003DMG400025947, PGSC0003DMG400025951,
PGSC0003DMG400025954, PGSC0003DMG400025955, PGSC0003DMG400025957, PGSC0003DMG400025967, PGSC0003DMG400025969, PGSC0003DMG400025996, PGSC0003DMG400026015, PGSC0003DMG400026020, PGSC0003DMG400026087, PGSC0003DMG400026101, PGSC0003DMG400026107, PGSC0003DMG400026113, PGSC0003DMG400026125, PGSC0003DMG400026132, PGSC0003DMG400026145, PGSC0003DMG400026170, PGSC0003DMG400026176, PGSC0003DMG400026179, PGSC0003DMG400026195, PGSC0003DMG400026196, PGSC0003DMG400026198, PGSC0003DMG400026250, PGSC0003DMG400026251, PGSC0003DMG400026260, PGSC0003DMG400026262,
PGSC0003DMG400026264, PGSC0003DMG400026271, PGSC0003DMG400026273, PGSC0003DMG400026278, PGSC0003DMG400026283, PGSC0003DMG400026287, PGSC0003DMG400026295, PGSC0003DMG400026298, PGSC0003DMG400026300, PGSC0003DMG400026303, PGSC0003DMG400026323, PGSC0003DMG400026327, PGSC0003DMG400026337, PGSC0003DMG400026354, PGSC0003DMG400026365, PGSC0003DMG400026379, PGSC0003DMG400026382, PGSC0003DMG400026383, PGSC0003DMG400026386, PGSC0003DMG400026389, PGSC0003DMG400026391, PGSC0003DMG400026393, PGSC0003DMG400026396, PGSC0003DMG400026401, PGSC0003DMG400026402,
PGSC0003DMG400026410, PGSC0003DMG400026422, PGSC0003DMG400026426, PGSC0003DMG400026427, PGSC0003DMG400026428, PGSC0003DMG400026430, PGSC0003DMG400026431, PGSC0003DMG400026436, PGSC0003DMG400026442, PGSC0003DMG400026470, PGSC0003DMG400026475, PGSC0003DMG400026487, PGSC0003DMG400026502, PGSC0003DMG400026510, PGSC0003DMG400026516, PGSC0003DMG400026520, PGSC0003DMG400026523, PGSC0003DMG400026529, PGSC0003DMG400026558, PGSC0003DMG400026592, PGSC0003DMG400026593, PGSC0003DMG400026609, PGSC0003DMG400026653, PGSC0003DMG400026656, PGSC0003DMG400026665,
PGSC0003DMG400026717, PGSC0003DMG400026722, PGSC0003DMG400026724, PGSC0003DMG400026745, PGSC0003DMG400026759, PGSC0003DMG400026792, PGSC0003DMG400026810, PGSC0003DMG400026863, PGSC0003DMG400026907, PGSC0003DMG400026909, PGSC0003DMG400026912, PGSC0003DMG400026913, PGSC0003DMG400026934, PGSC0003DMG400026938, PGSC0003DMG400026941, PGSC0003DMG400026951, PGSC0003DMG400026953, PGSC0003DMG400026959, PGSC0003DMG400026963, PGSC0003DMG400026973, PGSC0003DMG400026986, PGSC0003DMG400026997, PGSC0003DMG400027002, PGSC0003DMG400027011, PGSC0003DMG400027013,
PGSC0003DMG400027031, PGSC0003DMG400027034, PGSC0003DMG400027056, PGSC0003DMG400027057, PGSC0003DMG400027063, PGSC0003DMG400027088, PGSC0003DMG400027098, PGSC0003DMG400027109, PGSC0003DMG400027131, PGSC0003DMG400027134, PGSC0003DMG400027135, PGSC0003DMG400027138, PGSC0003DMG400027144, PGSC0003DMG400027147, PGSC0003DMG400027150, PGSC0003DMG400027151, PGSC0003DMG400027164, PGSC0003DMG400027188, PGSC0003DMG400027196, PGSC0003DMG400027207, PGSC0003DMG400027211, PGSC0003DMG400027216, PGSC0003DMG400027232, PGSC0003DMG400027238, PGSC0003DMG400027250,
PGSC0003DMG400027257, PGSC0003DMG400027260, PGSC0003DMG400027274, PGSC0003DMG400027281, PGSC0003DMG400027283, PGSC0003DMG400027288, PGSC0003DMG400027321, PGSC0003DMG400027335, PGSC0003DMG400027337, PGSC0003DMG400027338, PGSC0003DMG400027347, PGSC0003DMG400027348, PGSC0003DMG400027357, PGSC0003DMG400027362, PGSC0003DMG400027363, PGSC0003DMG400027374, PGSC0003DMG400027375, PGSC0003DMG400027376, PGSC0003DMG400027399, PGSC0003DMG400027427, PGSC0003DMG400027431, PGSC0003DMG400027444, PGSC0003DMG400027445, PGSC0003DMG400027446, PGSC0003DMG400027451,
PGSC0003DMG400027456, PGSC0003DMG400027457, PGSC0003DMG400027472, PGSC0003DMG400027491, PGSC0003DMG400027494, PGSC0003DMG400027496, PGSC0003DMG400027506, PGSC0003DMG400027507, PGSC0003DMG400027508, PGSC0003DMG400027532, PGSC0003DMG400027536, PGSC0003DMG400027542, PGSC0003DMG400027585, PGSC0003DMG400027591, PGSC0003DMG400027602, PGSC0003DMG400027635, PGSC0003DMG400027639, PGSC0003DMG400027664, PGSC0003DMG400027681, PGSC0003DMG400027692, PGSC0003DMG400027693, PGSC0003DMG400027696, PGSC0003DMG400027699, PGSC0003DMG400027702, PGSC0003DMG400027705,
PGSC0003DMG400027707, PGSC0003DMG400027709, PGSC0003DMG400027723, PGSC0003DMG400027725, PGSC0003DMG400027731, PGSC0003DMG400027733, PGSC0003DMG400027744, PGSC0003DMG400027746, PGSC0003DMG400027752, PGSC0003DMG400027756, PGSC0003DMG400027776, PGSC0003DMG400027782, PGSC0003DMG400027803, PGSC0003DMG400027813, PGSC0003DMG400027819, PGSC0003DMG400027853, PGSC0003DMG400027855, PGSC0003DMG400027861, PGSC0003DMG400027867, PGSC0003DMG400027874, PGSC0003DMG400027882, PGSC0003DMG400027890, PGSC0003DMG400027891, PGSC0003DMG400027902, PGSC0003DMG400027905,
PGSC0003DMG400027912, PGSC0003DMG400027950, PGSC0003DMG400027959, PGSC0003DMG400027962, PGSC0003DMG400027967, PGSC0003DMG400027976, PGSC0003DMG400027984, PGSC0003DMG400028009, PGSC0003DMG400028015, PGSC0003DMG400028028, PGSC0003DMG400028032, PGSC0003DMG400028063, PGSC0003DMG400028065, PGSC0003DMG400028098, PGSC0003DMG400028119, PGSC0003DMG400028120, PGSC0003DMG400028124, PGSC0003DMG400028125, PGSC0003DMG400028126, PGSC0003DMG400028131, PGSC0003DMG400028134, PGSC0003DMG400028138, PGSC0003DMG400028139, PGSC0003DMG400028140, PGSC0003DMG400028149,
PGSC0003DMG400028154, PGSC0003DMG400028159, PGSC0003DMG400028165, PGSC0003DMG400028167, PGSC0003DMG400028170, PGSC0003DMG400028175, PGSC0003DMG400028177, PGSC0003DMG400028187, PGSC0003DMG400028207, PGSC0003DMG400028215, PGSC0003DMG400028223, PGSC0003DMG400028228, PGSC0003DMG400028237, PGSC0003DMG400028241, PGSC0003DMG400028265, PGSC0003DMG400028272, PGSC0003DMG400028273, PGSC0003DMG400028277, PGSC0003DMG400028284, PGSC0003DMG400028301, PGSC0003DMG400028306, PGSC0003DMG400028318, PGSC0003DMG400028323, PGSC0003DMG400028327, PGSC0003DMG400028330,
PGSC0003DMG400028335, PGSC0003DMG400028358, PGSC0003DMG400028369, PGSC0003DMG400028381, PGSC0003DMG400028400, PGSC0003DMG400028402, PGSC0003DMG400028416, PGSC0003DMG400028421, PGSC0003DMG400028422, PGSC0003DMG400028423, PGSC0003DMG400028426, PGSC0003DMG400028440, PGSC0003DMG400028444, PGSC0003DMG400028468, PGSC0003DMG400028475, PGSC0003DMG400028476, PGSC0003DMG400028488, PGSC0003DMG400028504, PGSC0003DMG400028518, PGSC0003DMG400028520, PGSC0003DMG400028527, PGSC0003DMG400028537, PGSC0003DMG400028540, PGSC0003DMG400028567, PGSC0003DMG400028587,
PGSC0003DMG400028594, PGSC0003DMG400028603, PGSC0003DMG400028606, PGSC0003DMG400028610, PGSC0003DMG400028611, PGSC0003DMG400028614, PGSC0003DMG400028619, PGSC0003DMG400028621, PGSC0003DMG400028622, PGSC0003DMG400028624, PGSC0003DMG400028638, PGSC0003DMG400028657, PGSC0003DMG400028664, PGSC0003DMG400028674, PGSC0003DMG400028687, PGSC0003DMG400028694, PGSC0003DMG400028744, PGSC0003DMG400028770, PGSC0003DMG400028789, PGSC0003DMG400028805, PGSC0003DMG400028810, PGSC0003DMG400028811, PGSC0003DMG400028817, PGSC0003DMG400028823, PGSC0003DMG400028830,
PGSC0003DMG400028882, PGSC0003DMG400028896, PGSC0003DMG400028905, PGSC0003DMG400028909, PGSC0003DMG400028914, PGSC0003DMG400028915, PGSC0003DMG400028948, PGSC0003DMG400028969, PGSC0003DMG400028970, PGSC0003DMG400028976, PGSC0003DMG400028983, PGSC0003DMG400029029, PGSC0003DMG400029030, PGSC0003DMG400029054, PGSC0003DMG400029080, PGSC0003DMG400029084, PGSC0003DMG400029088, PGSC0003DMG400029090, PGSC0003DMG400029105, PGSC0003DMG400029117, PGSC0003DMG400029171, PGSC0003DMG400029187, PGSC0003DMG400029252, PGSC0003DMG400029255, PGSC0003DMG400029270

Regulon: PGSC0003DMG400018090 targets
